Folate biosynthesis in Hwangdonia SCSIO 19198

Genome GCF_032814565.1 (Bacteroidota); 8 of 9 orthologous groups present.

- FolE, GTP cyclohydrolase I (COG0302; EC 3.5.4.16): RNZ46_RS02095 (WP_316983738.1, 195 aa), RNZ46_RS03015 (WP_316983913.1, 225 aa), RNZ46_RS14545 (WP_316982895.1, 214 aa)
  GTP + H2O = 7,8-dihydroneopterin 3'-triphosphate + formate + H(+)
- NIF3, GTP cyclohydrolase II (COG0327; EC 3.5.4.16): RNZ46_RS10330 (WP_316982125.1, 364 aa)
  GTP + H2O = 7,8-dihydroneopterin 3'-triphosphate + formate + H(+)
- PhoA, Alkaline phosphatase (COG1785; EC 3.1.3.1): RNZ46_RS07550 (WP_316984769.1, 366 aa)
  a phosphate monoester + H2O = an alcohol + phosphate
- FolB, Dihydroneopterin aldolase (COG1539; EC 4.1.2.25): RNZ46_RS07050 (WP_316984672.1, 120 aa)
  7,8-dihydroneopterin = 6-hydroxymethyl-7,8-dihydropterin + glycolaldehyde
- FolK, 7,8-dihydro-6-hydroxymethylpterin-pyrophosphokinase (COG0801; EC 2.7.6.3): RNZ46_RS09040 (WP_316981887.1, 376 aa)
  6-hydroxymethyl-7,8-dihydropterin + ATP = (7,8-dihydropterin-6-yl)methyl diphosphate + AMP + H(+)
- FolP, Dihydropteroate synthase (COG0294; EC 2.5.1.15): RNZ46_RS10690 (WP_316982191.1, 276 aa)
  (7,8-dihydropterin-6-yl)methyl diphosphate + 4-aminobenzoate = 7,8-dihydropteroate + diphosphate
- FolC, Folylpolyglutamate synthase/Dihydrofolate synthase (COG0285; EC 6.3.2.12;EC 6.3.2.17): RNZ46_RS04000 (WP_316984086.1, 405 aa)
  7,8-dihydropteroate + L-glutamate + ATP = 7,8-dihydrofolate + ADP + phosphate + H(+); (6S)-5,6,7,8-tetrahydrofolyl-(gamma-L-Glu)(n) + L-glutamate + ATP = (6S)-5,6,7,8-tetrahydrofolyl-(gamma-L-Glu)(n+1) + ADP + phosphate + H(+)
- FolA, Dihydrofolate reductase (COG0262; EC 1.5.1.3): RNZ46_RS09155 (WP_316981908.1, 304 aa)
  (6S)-5,6,7,8-tetrahydrofolate + NADP(+) = 7,8-dihydrofolate + NADPH + H(+)
Not found in this genome: FolE2 (COG1469)
